A KEGG organism pathway
Organism: Salinimonas marina (Prokaryotes > Bacteria > other Gammaproteobacteria > Salinimonas)
The steps and any description are KEGG's general ones. This genome's genes are matched to them by orthology.
Only part of this genome's gene assignments is listed here.

## Reaction sequence 1
1. L-Serine => O-Acetyl-L-serine. L-Serine + Acetyl-CoA <=> O-Acetyl-L-serine + CoA (R00586, EC 2.3.1.30). Catalysed by serine O-acetyltransferase: cysE (IT774_04525).
2. O-Acetyl-L-serine + Hydrogen sulfide => L-Cysteine. O-Acetyl-L-serine + Hydrogen sulfide <=> L-Cysteine + Acetate (R00897, EC 2.5.1.47). Catalysed by cysteine synthase: IT774_01625, cysK (IT774_09075).

## Reaction sequence 2
1. Sulfate <=> Adenylyl sulfate. ATP + Sulfate <=> Diphosphate + Adenylyl sulfate (R00529, EC 2.7.7.4). Catalysed by sulfate adenylyltransferase subunit 1: cysN (IT774_11585); sulfate adenylyltransferase subunit 2: cysD (IT774_11570).
2. Adenylyl sulfate => 3'-Phosphoadenylyl sulfate. ATP + Adenylyl sulfate <=> ADP + 3'-Phosphoadenylyl sulfate (R00509, EC 2.7.1.25). Catalysed by adenylylsulfate kinase: cysC (IT774_11575).
3. 3'-Phosphoadenylyl sulfate => Sulfite. Thioredoxin + 3'-Phosphoadenylyl sulfate <=> Thioredoxin disulfide + Sulfite + Adenosine 3',5'-bisphosphate (R02021, EC 1.8.4.8). Catalysed by phosphoadenosine phosphosulfate reductase: IT774_02450.
4. Sulfite <=> Hydrogen sulfide. Hydrogen sulfide + 3 NADP+ + 3 H2O <=> Sulfite + 3 NADPH + 3 H+ (R00858, EC 1.8.1.2). Catalysed by sulfite reductase (NADPH) hemoprotein beta-component: cysI (IT774_02445).

## Further reactions
* 3-(Methylthio)propanoyl-CoA => 3-(Methylthio)acryloyl-CoA. 3-(Methylthio)propanoyl-CoA + Acceptor <=> 3-(Methylthio)acryloyl-CoA + Reduced acceptor (R11130, EC 1.3.99.41). Catalysed by 3-(methylsulfanyl)propanoyl-CoA dehydrogenase: IT774_06475.
* 3'-Phosphoadenylyl sulfate => Adenylyl sulfate. 3'-Phosphoadenylyl sulfate + H2O <=> Adenylyl sulfate + Orthophosphate (R00508, EC 3.1.3.7). Catalysed by 3'(2'), 5'-bisphosphate nucleotidase: cysQ (IT774_11580), cysQ (IT774_16085).
* Thiosulfate => Sulfite. Thiosulfate + Cyanide ion <=> Sulfite + Thiocyanate (R01931, EC 2.8.1.1). Catalysed by thiosulfate/3-mercaptopyruvate sulfurtransferase: IT774_07780; thiosulfate sulfurtransferase: glpE (IT774_00025).
* L-Homoserine => O-Succinyl-L-homoserine. Succinyl-CoA + L-Homoserine <=> CoA + O-Succinyl-L-homoserine (R01777, EC 2.3.1.46). Catalysed by homoserine O-acetyltransferase/O-succinyltransferase: IT774_10710; homoserine O-succinyltransferase/O-acetyltransferase: metA (IT774_12235).

Name of this pathway: Sulfur metabolism - Salinimonas marina
KEGG pathway smaa00920
Class: Metabolism > Energy metabolism

## Modules complete in this genome
* Cysteine biosynthesis, serine => cysteine (M00021)
